Gut microbiome atlas model msp_1848: Pentose phosphate pathway
Organism: unclassified Desulfovibrio (metagenomic species pangenome msp_1848)
7 reactions.
The model file names no subsystems; reactions are grouped by the subsystem or pathway that their identifiers have in BiGG, VMH, KEGG or MetaCyc, so a group may be only a fragment of its pathway.

1. D-Ribose 1,5-phosphomutase, EC 5.4.2.2, 5.4.2.7
   Ribose 1-phosphate ⇌ ribose-5-phosphate  (cytosol)

2. ATP:D-ribose-5-phosphate pyrophosphotransferase, EC 2.7.6.1
   ATP + ribose-5-phosphate → AMP + PRPP  (cytosol)

3. ATP:ribose-1,5-bisphosphate phosphotransferase, EC 2.7.4.23
   ATP + Ribose 1,5-bisphosphate ⇌ ADP + PRPP  (cytosol)

4. D-Ribose-5-phosphate ketol-isomerase, EC 5.3.1.6
   ribose-5-phosphate ⇌ D-Ribulose5-phosphate  (cytosol)

5. D-Ribulose-5-phosphate 3-epimerase, EC 5.1.3.1
   D-Ribulose5-phosphate ⇌ D-Xylulose5-phosphate  (cytosol)

6. Sedoheptulose-7-phosphate:D-glyceraldehyde-3-phosphate, EC 2.2.1.1
   Glyceraldehyde3-phosphate + Sedoheptulose7-phosphate → ribose-5-phosphate + D-Xylulose5-phosphate  (cytosol)

7. glycerate kinase, EC 2.7.1.31
   ATP + Glycerate → ADP + 2-Phospho-D-glycerate  (cytosol)